Valine, leucine, and isoleucine metabolism in Thiomicrospira aerophila AL3
Subsystem of EMBL GEMs Thiomicrospira aerophila AL3, a genome-scale metabolic model of Thiomicrospira aerophila AL3. It holds 15 reactions and 11 genes.
The model file names no subsystems; reactions are grouped by the subsystem or pathway that their identifiers have in BiGG, VMH, KEGG or MetaCyc, so a group may be only a fragment of its pathway.

reaction | equation | compartment | EC | gene rule | PMID
Acetolactate synthase | H+ + 2 Pyruvate => (S)-2-Acetolactate + CO2 | cytosol | 2.2.1.6 | WP_006459474.1 and WP_025299253.1 | -
Ketol-acid reductoisomerase (2,3-dihydroxy-3-methylbutanoate) | (R)-2,3-Dihydroxy-3-methylbutanoate + NADP+ <=> (S)-2-Acetolactate + H+ + NADPH | cytosol | 1.1.1.86 | WP_006459472.1 | -
Dihydroxy-acid dehydratase (2,3-dihydroxy-3-methylbutanoate) | (R)-2,3-Dihydroxy-3-methylbutanoate => 3-Methyl-2-oxobutanoate + H2O | cytosol | 4.2.1.9 | WP_006459477.1 or WP_006459509.1 | -
2-isopropylmalate synthase | 3-Methyl-2-oxobutanoate + Acetyl-CoA + H2O => 3-Carboxy-3-hydroxy-4-methylpentanoate + CoA + H+ | cytosol | 2.3.3.13 | WP_006459497.1 | -
2-isopropylmalate hydratase | 2-Isopropylmaleate + H2O <=> 3-Carboxy-3-hydroxy-4-methylpentanoate | cytosol | 4.2.1.33 | WP_006459447.1 and WP_006459448.1 | -
Valine transaminase | 2-Oxoglutarate + L-Valine <=> 3-Methyl-2-oxobutanoate + L-Glutamate | cytosol | 2.6.1.6 | WP_006460747.1 | -
Isoleucine transaminase | 2-Oxoglutarate + L-Isoleucine <=> (S)-3-Methyl-2-oxopentanoate + L-Glutamate | cytosol | 2.6.1.42 | WP_006460747.1 | -
Leucine transaminase (irreversible) | 4-Methyl-2-oxopentanoate + L-Glutamate => 2-Oxoglutarate + L-Leucine | cytosol | 2.6.1.67 | WP_006460747.1 | -
3-isopropylmalate dehydrogenase | 3-Carboxy-2-hydroxy-4-methylpentanoate + NAD+ => 3-Carboxy-4-methyl-2-oxopentanoate + H+ + NADH | cytosol | 1.1.1.85 | WP_006459446.1 | -
2-Oxo-4-methyl-3-carboxypentanoate decarboxylation | 3-Carboxy-4-methyl-2-oxopentanoate + H+ => 4-Methyl-2-oxopentanoate + CO2 | cytosol | 1.1.1.85 | none (spontaneous) | -
3-isopropylmalate dehydratase | 3-Carboxy-2-hydroxy-4-methylpentanoate <=> 2-Isopropylmaleate + H2O | cytosol | 4.2.1.33 | WP_006459447.1 and WP_006459448.1 | -
L-threonine deaminase | L-Threonine => 2-Oxobutanoate + Ammonium | cytosol | 4.3.1.19 | WP_041483046.1 | -
2-aceto-2-hydroxybutanoate synthase | 2-Oxobutanoate + H+ + Pyruvate => (S)-2-Aceto-2-hydroxybutanoate + CO2 | cytosol | 2.2.1.6 | WP_006459474.1 and WP_025299253.1 | -
Ketol-acid reductoisomerase (2-Acetolactate) | (S)-2-Aceto-2-hydroxybutanoate + H+ + NADPH <=> (R)-2,3-Dihydroxy-3-methylpentanoate + NADP+ | cytosol | 1.1.1.86 | WP_006459472.1 | -
Dihydroxy-acid dehydratase (2,3-dihydroxy-3-methylpentanoate) | (R)-2,3-Dihydroxy-3-methylpentanoate => (S)-3-Methyl-2-oxopentanoate + H2O | cytosol | 4.2.1.9 | WP_006459477.1 or WP_006459509.1 | -